Protein biosynthesis > aminoacyl-tRNA synthetase activities
Solanum tuberosum, MapMan bin assignment (PLAZA 5.0)

Identifier: 17.2
Parent bin: Protein biosynthesis
Child terms with annotated genes: Protein biosynthesis > aminoacyl-tRNA synthetase activities > histidine-tRNA ligase (1); Protein biosynthesis > aminoacyl-tRNA synthetase activities > isoleucine-tRNA ligase (2); Protein biosynthesis > aminoacyl-tRNA synthetase activities > leucine-tRNA ligase (2); Protein biosynthesis > aminoacyl-tRNA synthetase activities > lysine-tRNA ligase (3); Protein biosynthesis > aminoacyl-tRNA synthetase activities > methionine-tRNA ligase (3); Protein biosynthesis > aminoacyl-tRNA synthetase activities > phenylalanine-tRNA ligase (1); Protein biosynthesis > aminoacyl-tRNA synthetase activities > phenylalanine-tRNA ligase heterodimer (2); Protein biosynthesis > aminoacyl-tRNA synthetase activities > proline-tRNA ligase (3); Protein biosynthesis > aminoacyl-tRNA synthetase activities > serine-tRNA ligase (2); Protein biosynthesis > aminoacyl-tRNA synthetase activities > threonine-tRNA ligase (2); Protein biosynthesis > aminoacyl-tRNA synthetase activities > arginine-tRNA ligase (1); Protein biosynthesis > aminoacyl-tRNA synthetase activities > tryptophan-tRNA ligase (1); Protein biosynthesis > aminoacyl-tRNA synthetase activities > tyrosine-tRNA ligase (2); Protein biosynthesis > aminoacyl-tRNA synthetase activities > asparagine-tRNA ligase (3); Protein biosynthesis > aminoacyl-tRNA synthetase activities > aspartate-tRNA ligase (1); Protein biosynthesis > aminoacyl-tRNA synthetase activities > cysteine-tRNA ligase (2); Protein biosynthesis > aminoacyl-tRNA synthetase activities > glutamine-tRNA ligase (1); Protein biosynthesis > aminoacyl-tRNA synthetase activities > glutamate-tRNA ligase (1); Protein biosynthesis > aminoacyl-tRNA synthetase activities > glutamyl-tRNA-dependent amidotransferase complex (3); Protein biosynthesis > aminoacyl-tRNA synthetase activities > glycine-tRNA ligase (2)

Protein biosynthesis > aminoacyl-tRNA synthetase activities > histidine-tRNA ligase (1):
- LOC102589060 (histidine--tRNA ligase, cytoplasmic)

Protein biosynthesis > aminoacyl-tRNA synthetase activities > isoleucine-tRNA ligase (2):
- LOC102583655 (isoleucine--tRNA ligase, chloroplastic/mitochondrial)
- LOC102600166 (isoleucine--tRNA ligase, cytoplasmic)

Protein biosynthesis > aminoacyl-tRNA synthetase activities > leucine-tRNA ligase (2):
PGSC0003DMG400010338 LOC102583300

Protein biosynthesis > aminoacyl-tRNA synthetase activities > lysine-tRNA ligase (3):
LOC102581756, LOC102590674, LOC102596211

Protein biosynthesis > aminoacyl-tRNA synthetase activities > methionine-tRNA ligase (3):
LOC102583584, LOC102605729, PGSC0003DMG400027598

Protein biosynthesis > aminoacyl-tRNA synthetase activities > phenylalanine-tRNA ligase (1):
LOC102580607

Protein biosynthesis > aminoacyl-tRNA synthetase activities > phenylalanine-tRNA ligase heterodimer (2):
LOC102592959 LOC102598587

Protein biosynthesis > aminoacyl-tRNA synthetase activities > proline-tRNA ligase (3):
LOC102578711, LOC102597850, LOC102603089

Protein biosynthesis > aminoacyl-tRNA synthetase activities > serine-tRNA ligase (2):
- LOC102589369 (serine--tRNA ligase-like)
- LOC102580921 (serine--tRNA ligase)

Protein biosynthesis > aminoacyl-tRNA synthetase activities > threonine-tRNA ligase (2):
- LOC102600652 (threonine--tRNA ligase, chloroplastic/mitochondrial 2)
- LOC102605285 (threonine--tRNA ligase, mitochondrial 1-like)

Protein biosynthesis > aminoacyl-tRNA synthetase activities > arginine-tRNA ligase (1):
PGSC0003DMG400000355

Protein biosynthesis > aminoacyl-tRNA synthetase activities > tryptophan-tRNA ligase (1):
- PGSC0003DMG400029565

Protein biosynthesis > aminoacyl-tRNA synthetase activities > tyrosine-tRNA ligase (2):
LOC102604688, LOC102595197

Protein biosynthesis > aminoacyl-tRNA synthetase activities > asparagine-tRNA ligase (3):
LOC102578894, LOC102588775, LOC102603407

Protein biosynthesis > aminoacyl-tRNA synthetase activities > aspartate-tRNA ligase (1):
- PGSC0003DMG402005133

Protein biosynthesis > aminoacyl-tRNA synthetase activities > cysteine-tRNA ligase (2):
LOC102581041 LOC102604325

Protein biosynthesis > aminoacyl-tRNA synthetase activities > glutamine-tRNA ligase (1):
- LOC102580039 (glutamine--tRNA ligase)

Protein biosynthesis > aminoacyl-tRNA synthetase activities > glutamate-tRNA ligase (1):
- LOC102601645 (glutamate--tRNA ligase, cytoplasmic)

Protein biosynthesis > aminoacyl-tRNA synthetase activities > glutamyl-tRNA-dependent amidotransferase complex (3):
- GATB
- LOC102589548 (glutamyl-tRNA(Gln) amidotransferase subunit C, chloroplastic/mitochondrial)
- PGSC0003DMG401021239

Protein biosynthesis > aminoacyl-tRNA synthetase activities > glycine-tRNA ligase (2):
LOC102591638, LOC102606369
